A KEGG organism pathway
Organism: Myxocyprinus asiaticus (Chinese sucker) (Eukaryotes > Animals > Fishes > Cypriniformes)
Genes are placed on KEGG's reference pathway by orthology. The organism may not use every step.

Genes
- 127438445: dystroglycan 1-like [K06265]
- 127431613: transferrin receptor protein 1-like [K06503]
- 127434491: transferrin receptor protein 1-like [K06503]
- 127434492: transferrin receptor protein 1-like [K06503]
- 127441478: transferrin receptor protein 1-like [K06503]
- 127442010: transferrin receptor protein 1-like [K06503]
- lamp1a (127443454): lysosome-associated membrane glycoprotein 1a isoform X1 [K06528]
- 127447211: lysosome-associated membrane glycoprotein 1-like [K06528]
- lamp1b (127448370): lysosome-associated membrane glycoprotein 1b [K06528]
- myh11a (127445988): myosin-11a isoform X1 [K10352]
- myh9a (127445996): myosin-9a [K10352]
- myh10 (127446694): myosin-10 isoform X1 [K10352]
- 127448763: myosin-11-like [K10352]
- 127449073: myosin-10-like isoform X1 [K10352]
- 127449074: myosin-9-like [K10352]
- 127449801: myosin-9-like isoform X1 [K10352]
- 127451263: myosin-9-like isoform X1 [K10352]
- 127418377: protocadherin-11 X-linked-like isoform X1 [K16498]
- 127426021: protocadherin-20-like [K16498]
- 127433452: protocadherin-1-like isoform X1 [K16498]
- 127444117: protocadherin-7-like [K16498]
- 127449207: protocadherin-9-like isoform X1 [K16498]
- 127452271: protocadherin-7-like isoform X1 [K16498]

This pathway is Virion - Lassa virus and SFTS virus - Myxocyprinus asiaticus (Chinese sucker).
KEGG pathway masi03273
Class: Genetic Information Processing > Information processing in viruses
